One subsystem of 9913 (GEMsforTrophicLevels), a genome-scale metabolic model of Bos taurus: 4 reactions and 3 genes.

- 2 aquacob(III)alamin + NADH => 2 cob(II)alamin + H+ + 2 H2O + NAD+ in the cytosol. HMR_8613, no gene assigned.
- cob(II)alamin + SAM => SAH + Methylcobalamin in the cytosol. Methionine Synthase (EC 2.1.1.13), no gene assigned. PMID 10377254.
- cob(II)alamin + NADH <=> cob(I)alamin + H+ + NAD+ in the mitochondria. HMR_8615 (EC 2.5.1.17), encoded by MMAB or MMAA or ENSBTAG00000046495.
- ATP + cob(I)alamin + H+ <=> cobamide-coenzyme + triphosphate in the mitochondria. HMR_8616 (EC 2.5.1.17), encoded by MMAB or MMAA or ENSBTAG00000046495.

Subsystem: Vitamin B12 metabolism